Putative Transporters in Acidihalobacter prosperus V6
Subsystem of EMBL GEMs Acidihalobacter prosperus V6, a genome-scale metabolic model of Acidihalobacter prosperus V6. It holds 3 reactions and 2 genes.
The model file names no subsystems; reactions are grouped by the subsystem or pathway that their identifiers have in BiGG, VMH, KEGG or MetaCyc, so a group may be only a fragment of its pathway.

1. Cyanate transport via proton symport
   Cyanate [extracellular space] + H+ [extracellular space] => Cyanate [cytosol] + H+ [cytosol]

2. 4-aminobutyrate/glutamate antiport
   4-Aminobutanoate [cytosol] + L-Glutamate [extracellular space] <=> L-Glutamate [cytosol] + 4-Aminobutanoate [extracellular space]
   Genes: WP_070072101.1

3. 3-phenylpropionate transport via proton symport, reversible
   H+ [extracellular space] + Phenylpropanoate [extracellular space] <=> H+ [cytosol] + Phenylpropanoate [cytosol]
   Genes: WP_070072934.1